Pathway: Thyroid hormone synthesis - Cebus imitator (Panamanian white-faced capuchin)
KEGG pathway cimi04918
Organism: Cebus imitator (Panamanian white-faced capuchin) (Eukaryotes > Animals > Mammals > Primates)
The steps and any description are KEGG's general ones. This genome's genes are matched to them by orthology.
Class: Organismal Systems > Endocrine system

## Interactions and regulation (reference wiring, genes placed by orthology)
* TSHB/CGA activates TSHR.
* TSHR activates GNAS/108285920 [GNAS]/108298696 [GNAS] and GNAQ.
* GNAQ activates PLCB1 group (PLCB1, PLCB4, PLCB2, PLCB3).
* PLCB1 group activates Diacylglycerol and D-myo-Inositol 1,4,5-trisphosphate.
* D-myo-Inositol 1,4,5-trisphosphate activates ITPR1/ITPR2/ITPR3.
* Diacylglycerol activates PRKCA/PRKCB/PRKCG.
* PRKCA/PRKCB/PRKCG activates PAX8 and CREB1 group (CREB1, ATF2, ATF4, CREB3L2, CREB3L3, CREB3L4, CREB3L1, CREB3, CREB5, ATF6B, 108293817 [ATF4]).
* GNAS/108285920 [GNAS]/108298696 [GNAS] activates ADCY1 group (ADCY1, ADCY2, ADCY3, ADCY4, ADCY5, ADCY6, ADCY7, ADCY8, ADCY9).
* ADCY1 group activates 3',5'-Cyclic AMP.
* 3',5'-Cyclic AMP activates PRKACA group (PRKACA, PRKACB, PRKACG, 108284294 [PKA], 108309036 [PKA]).
* PRKACA group activates PAX8 and CREB1 group.
* DUOXA2 activates DUOX1/DUOX2.

## Genes
* GSR (108309538): glutathione reductase, mitochondrial [K00383; EC 1.8.1.7]
* TPO (108292902): thyroid peroxidase [K00431; EC 1.11.1.8]
* GPX1 (108287157): glutathione peroxidase 1 isoform X1 [K00432; EC 1.11.1.9]
* GPX3 (108293540): glutathione peroxidase 3 [K00432; EC 1.11.1.9]
* GPX5 (108296059): epididymal secretory glutathione peroxidase isoform X1 [K00432; EC 1.11.1.9]
* GPX6 (108296091): glutathione peroxidase 6 isoform X1 [K00432; EC 1.11.1.9]
* 108306748: glutathione peroxidase 2-like [K00432; EC 1.11.1.9]
* GPX2 (108308252): glutathione peroxidase 2 [K00432; EC 1.11.1.9]
* GPX8 (108317957): probable glutathione peroxidase 8 isoform X1 [K00432; EC 1.11.1.9]
* GPX7 (108318060): glutathione peroxidase 7 isoform X1 [K00432; EC 1.11.1.9]
* 108300580: sodium/potassium-transporting ATPase subunit gamma isoform X1 [K01538]
* ATP1A3 (108285730): sodium/potassium-transporting ATPase subunit alpha-3 isoform X1 [K01539; EC 7.2.2.13]
* 108286038: sodium/potassium-transporting ATPase subunit alpha-4 [K01539; EC 7.2.2.13]
* 108286109: sodium/potassium-transporting ATPase subunit alpha-2 [K01539; EC 7.2.2.13]
* ATP1A1 (108301141): sodium/potassium-transporting ATPase subunit alpha-1 [K01539; EC 7.2.2.13]
* ATP1B4 (108294452): protein ATP1B4 isoform X1 [K01540]
* ATP1B3 (108300822): sodium/potassium-transporting ATPase subunit beta-3 [K01540]
* ATP1B2 (108306561): sodium/potassium-transporting ATPase subunit beta-2 isoform X2 [K01540]
* ATP1B1 (108308335): sodium/potassium-transporting ATPase subunit beta-1 [K01540]
* 108315772: sodium/potassium-transporting ATPase subunit beta [K01540]
* PRKCA (108281637): protein kinase C alpha type [K02677; EC 2.7.11.13]
* TSHR (108287495): thyrotropin receptor [K04249]
* PRKACA (108281936): cAMP-dependent protein kinase catalytic subunit alpha isoform X1 [K04345; EC 2.7.11.11]
* PRKACB (108283458): cAMP-dependent protein kinase catalytic subunit beta isoform X1 [K04345; EC 2.7.11.11]
* 108284294: LOW QUALITY PROTEIN: cAMP-dependent protein kinase catalytic subunit gamma-like [K04345; EC 2.7.11.11]
* 108309036: LOW QUALITY PROTEIN: cAMP-dependent protein kinase catalytic subunit gamma-like [K04345; EC 2.7.11.11]
* PRKACG (108314512): LOW QUALITY PROTEIN: cAMP-dependent protein kinase catalytic subunit gamma [K04345; EC 2.7.11.11]
* 108293817: cyclic AMP-dependent transcription factor ATF-4 [K04374]
* ATF4 (108315292): cyclic AMP-dependent transcription factor ATF-4 [K04374]
* ATF2 (108311016): cyclic AMP-dependent transcription factor ATF-2 isoform X1 [K04450]
* GNAS (108285919): guanine nucleotide-binding protein G(s) subunit alpha isoform X5 [K04632]
* 108285920: neuroendocrine secretory protein 55 [K04632]
* 108298696: LOW QUALITY PROTEIN: guanine nucleotide-binding protein G(s) subunit alpha-like [K04632]
* GNAQ (108314366): guanine nucleotide-binding protein G(q) subunit alpha [K04634]
* ITPR1 (108292033): inositol 1,4,5-trisphosphate receptor type 1 isoform X1 [K04958]
* ITPR2 (108288162): inositol 1,4,5-trisphosphate receptor type 2 isoform X1 [K04959]
* ITPR3 (108300031): inositol 1,4,5-trisphosphate receptor type 3 isoform X3 [K04960]
* TSHB (108301156): thyrotropin subunit beta [K05251]
* PLCB1 (108300913): 1-phosphatidylinositol 4,5-bisphosphate phosphodiesterase beta-1 isoform X1 [K05858; EC 3.1.4.11]
* PLCB4 (108300966): 1-phosphatidylinositol 4,5-bisphosphate phosphodiesterase beta-4 isoform X2 [K05858; EC 3.1.4.11]
* PLCB2 (108306142): 1-phosphatidylinositol 4,5-bisphosphate phosphodiesterase beta-2 isoform X1 [K05858; EC 3.1.4.11]
* PLCB3 (108310295): 1-phosphatidylinositol 4,5-bisphosphate phosphodiesterase beta-3 isoform X1 [K05858; EC 3.1.4.11]
* CREB1 (108316708): cyclic AMP-responsive element-binding protein 1 isoform X1 [K05870]
* LRP2 (108295265): low density lipoprotein-related protein 2 [K06233]
* ADCY1 (108301433): adenylate cyclase type 1 [K08041; EC 4.6.1.1]
* ADCY2 (108281387): adenylate cyclase type 2 [K08042; EC 4.6.1.1]
* ADCY3 (108303190): adenylate cyclase type 3 isoform X1 [K08043; EC 4.6.1.1]
* ADCY4 (108297937): adenylate cyclase type 4 isoform X2 [K08044; EC 4.6.1.1]
* ADCY5 (108288965): adenylate cyclase type 5 isoform X1 [K08045; EC 4.6.1.1]
* ADCY6 (108316024): LOW QUALITY PROTEIN: adenylate cyclase type 6 [K08046; EC 4.6.1.1]
* ADCY7 (108305477): adenylate cyclase type 7 [K08047; EC 4.6.1.1]
* ADCY8 (108283815): adenylate cyclase type 8 isoform X1 [K08048; EC 4.6.1.1]
* ADCY9 (108286553): adenylate cyclase type 9 isoform X1 [K08049; EC 4.6.1.1]
* CANX (108295209): calnexin [K08054]
* CGA (108311524): glycoprotein hormones alpha chain [K08522]
* CREB5 (108303281): cyclic AMP-responsive element-binding protein 5 isoform X2 [K09047]
* CREB3L2 (108286451): cyclic AMP-responsive element-binding protein 3-like protein 2 isoform X1 [K09048]
* CREB3L3 (108288452): cyclic AMP-responsive element-binding protein 3-like protein 3 isoform X1 [K09048]
* CREB3L4 (108292437): cyclic AMP-responsive element-binding protein 3-like protein 4 [K09048]
* CREB3L1 (108304874): cyclic AMP-responsive element-binding protein 3-like protein 1 [K09048]
* CREB3 (108314253): cyclic AMP-responsive element-binding protein 3 isoform X1 [K09048]
* ATF6B (108299802): cyclic AMP-dependent transcription factor ATF-6 beta isoform X1 [K09049]
* PAX8 (108318629): paired box protein Pax-8 isoform X1 [K09293]
* NKX2-1 (108306072): homeobox protein Nkx-2.1 [K09342]
* FOXE3 (108290302): forkhead box protein E [K09398]
* FOXE1 (108303897): forkhead box protein E [K09398]
* HSP90B1 (108312418): endoplasmin [K09487]
* HSPA5 (108318239): endoplasmic reticulum chaperone BiP [K09490; EC 5.6.1.10]
* PDIA4 (108285622): protein disulfide-isomerase A4 isoform X1 [K09582; EC 5.3.4.1]
* ASGR1 (108306606): asialoglycoprotein receptor 1 [K10063]
* ASGR2 (108306611): asialoglycoprotein receptor 2 [K10064]
* DUOX1 (108315882): dual oxidase 1 [K13411; EC 1.6.3.1, 1.11.1.-]
* DUOX2 (108315930): dual oxidase 2 [K13411; EC 1.6.3.1, 1.11.1.-]
* SLC5A5 (108284533): solute carrier family 5 (sodium/iodide cotransporter), member 5 [K14385]
* SLC26A4 (108316756): pendrin [K14702]
* ALB (108292205): albumin [K16141]
* IYD (108311689): iodotyrosine deiodinase 1 isoform X1 [K17231; EC 1.21.1.1]
* DUOXA2 (108315950): dual oxidase maturation factor 2 [K17232]
* PRKCB (108308532): protein kinase C beta type isoform X1 [K19662; EC 2.7.11.13]
* PRKCG (108282129): protein kinase C gamma type [K19663; EC 2.7.11.13]
* TTR (108282162): transthyretin [K20731]
* SERPINA7 (108296240): LOW QUALITY PROTEIN: thyroxine-binding globulin [K20734]
